Organism: Ictidomys tridecemlineatus
Source: Rat Genome Database Pathway Ontology annotations
Evidence codes: ISO sequence orthology

Genes annotated directly (15):
- Bola3 (bolA family member 3): ISO PMID:25245479
- Fdx1 (ferredoxin 1): ISO PMID:25245479
- Fdx2 (ferredoxin 2): ISO PMID:25245479
- Fdxr (ferredoxin reductase): ISO PMID:25245479
- Glrx5 (glutaredoxin 5): ISO PMID:25245479
- Hscb: ISO PMID:25245479
- Hspa9 (heat shock protein family A (Hsp70) member 9): ISO PMID:25245479
- Iba57 (iron-sulfur cluster assembly factor IBA57): ISO PMID:25245479
- Isca1 (iron-sulfur cluster assembly 1): ISO PMID:25245479
- Isca2 (iron-sulfur cluster assembly 2): ISO PMID:25245479
- Iscu (iron-sulfur cluster assembly enzyme): ISO PMID:25245479
- Lyrm4 (LYR motif containing 4): ISO PMID:25245479
- Nfs1 (NFS1 cysteine desulfurase): ISO PMID:25245479
- Nfu1 (NFU1 iron-sulfur cluster scaffold): ISO PMID:25245479
- Nubpl: ISO PMID:25245479

Pathway: mitochondrial iron-sulfur cluster protein biogenesis pathway
The mitochondrial pathway consists of the synthesis of [2Fe-2S] clusters on scaffold proteins, cluster transfer and formation of mitochondrial [2Fe-2S] proteins, and the synthesis of 4Fe-4S] clusters and the formation of [4Fe-4S] proteins. The first two steps are required for the mitochondrial export and the biogenesis of cytosolic and nuclear Fe-S proteins. This arm of the pathway is usually referred to as the 'core'.
Identifier: PW:0002635
Parent terms: is a iron-sulfur cluster protein biogenesis pathway
